Organism: Lonicera japonica
Source: MapMan bin assignment (PLAZA 5.0)

Genes assigned to this bin (2):
- Lj9A540T81
- Lj1A888G39

MapMan bin: DNA damage response > DNA-protein crosslink (DPC) repair > protein component peptidase (WSS1a)
Identifier: 14.10.2
Parent bin: DNA damage response > DNA-protein crosslink (DPC) repair
